Na+-translocating NADH dehydrogenase in Anatilimnocola aggregata ETA A8

Genome GCF_007747655.1 (Planctomycetota); 1 of 7 orthologous groups present.

- NqrF, Na+-transporting NADH:ubiquinone oxidoreductase, subunit NqrF (COG2871; EC 7.2.1.1): ETAA8_RS25275 (WP_145095168.1, 120 aa)
  a ubiquinone + n Na(+)(in) + NADH + H(+) = a ubiquinol + n Na(+)(out) + NAD(+)
Not found in this genome: NqrA (COG1726), NqrB (COG1805), NqrC (COG2869), NqrD (COG1347), NqrE (COG2209), NqrM (COG2991)
